Phosphotransferase system (PTS) - Blautia obeum
KEGG pathway rob02060
Organism: Blautia obeum (Prokaryotes > Bacteria > Clostridia > Blautia)
The steps and any description are KEGG's general ones. This genome's genes are matched to them by orthology.
Class: Environmental Information Processing > Membrane transport

## Interactions and regulation (reference wiring, genes placed by orthology)
Key: -> activation, -| inhibition, => induced expression, =| repressed expression, --- binding, -+- dissociation, ..> indirect effect, -/- lost interaction, ... state change.
CK5_15990 [ptsI]/CK5_23690 [ptsI] -> CK5_07360 [ptsH] group (CK5_07360 [ptsH], CK5_09830 [ptsH], CK5_15980 [ptsH], CK5_18150 [ptsH], CK5_21820 [ptsH], CK5_33620 [ptsH]) (phosphorylation)
CK5_07360 [ptsH] group -> CK5_19470 [gatA] (phosphorylation)
CK5_19470 [gatA] is linked to Galactitol 1-phosphate (relation type not given)
CK5_24140 [fruK] is linked to beta-D-Fructose 1,6-bisphosphate (relation type not given)
Galactitol is linked to CK5_19470 [gatA] (relation type not given)

## Genes
CK5_24140: 1-phosphofructokinase [K00882; EC 2.7.1.56]
CK5_19470: Phosphotransferase system mannitol/fructose-specific IIA domain (Ntr-type) [K02773; EC 2.7.1.200]
CK5_07360: Phosphotransferase system, HPr-related proteins [K02784]
CK5_09830: PTS HPr component phosphorylation site. [K02784]
CK5_15980: Phosphotransferase System HPr (HPr) Family [K02784]
CK5_18150: Phosphotransferase system, HPr-related proteins [K02784]
CK5_21820: Phosphotransferase system, HPr-related proteins [K02784]
CK5_33620: Phosphotransferase System HPr (HPr) Family [K02784]
CK5_15990: phosphoenolpyruvate--protein phosphotransferase [K08483; EC 2.7.3.9]
CK5_23690: phosphoenolpyruvate-protein phosphotransferase [K08483; EC 2.7.3.9]
